# Nucleotide excision repair - Isoalcanivorax pacificus
KEGG pathway apac03420
Organism: Isoalcanivorax pacificus (Prokaryotes > Bacteria > other Gammaproteobacteria > Isoalcanivorax)
Projected from a reference pathway through KEGG orthologs, so not all of it need apply to this organism.
Class: Genetic Information Processing > Replication and repair

## Genes
  S7S_10115: transcription-repair coupling factor [K03723; EC 5.6.2.4]
  S7S_02980: excinuclease ABC subunit A [K03701]
  S7S_10400: excinuclease ABC subunit B [K03702]
  S7S_09035: UvrABC system protein C [K03703]
  S7S_18075: DNA helicase II [K03657; EC 5.6.2.4]
  S7S_14410: hypothetical protein [K03657; EC 5.6.2.4]
  S7S_17630: DNA polymerase I superfamily protein [K02335; EC 2.7.7.7]
  ligA (S7S_06500): NAD-dependent DNA ligase LigA [K01972; EC 6.5.1.2]
  S7S_15090: helicase c2 [K10844; EC 5.6.2.3]
